A KEGG organism pathway
Organism: Enterococcus innesii (Prokaryotes > Bacteria > Bacilli > Enterococcus)
The steps and any description are KEGG's general ones. This genome's genes are matched to them by orthology.

Reactions
- 1D-myo-Inositol 3-phosphate => myo-Inositol. 1D-myo-Inositol 3-phosphate + H2O <=> myo-Inositol + Orthophosphate (R01187, EC 3.1.3.25). Catalysed by myo-inositol-1(or 4)-monophosphatase: suhB (ENLAB_31500).
- Inositol 1-phosphate => myo-Inositol. Inositol 1-phosphate + H2O <=> myo-Inositol + Orthophosphate (R01185, EC 3.1.3.25). Catalysed by myo-inositol-1(or 4)-monophosphatase: suhB.
- Glycerone phosphate => D-Glyceraldehyde 3-phosphate. D-Glyceraldehyde 3-phosphate <=> Glycerone phosphate (R01015, EC 5.3.1.1). Catalysed by triosephosphate isomerase (TIM): tpiA_1 (ENLAB_09150), tpiA_2 (ENLAB_13320).
- myo-Inositol 4-phosphate => myo-Inositol. myo-Inositol 4-phosphate + H2O <=> myo-Inositol + Orthophosphate (R01186, EC 3.1.3.25). Catalysed by myo-inositol-1(or 4)-monophosphatase: suhB.
- scyllo-Inositol <=> 2,4,6/3,5-Pentahydroxycyclohexanone. scyllo-Inositol + NADP+ <=> 2,4,6/3,5-Pentahydroxycyclohexanone + NADPH + H+ (R09954, EC 1.1.1.-). Catalysed by scyllo-inositol 2-dehydrogenase (NADP+): ENLAB_01620.

Name of this pathway: Inositol phosphate metabolism - Enterococcus innesii
KEGG pathway eie00562
Class: Metabolism > Carbohydrate metabolism
